A KEGG organism pathway
Organism: Pomacea canaliculata (golden apple snail) (Eukaryotes > Animals > other Protostomes > Mollusks)
The steps and any description are KEGG's general ones. This genome's genes are matched to them by orthology.

Reactions
- cis-4-Hydroxy-D-proline => 1-Pyrroline-4-hydroxy-2-carboxylate. cis-4-Hydroxy-D-proline + Oxygen <=> 1-Pyrroline-4-hydroxy-2-carboxylate + Hydrogen peroxide (R04221, EC 1.4.3.3). Catalysed by D-amino-acid oxidase: 112573874.
- D-Ornithine => 5-Amino-2-oxopentanoic acid. D-Ornithine + H2O + Oxygen <=> 5-Amino-2-oxopentanoic acid + Ammonia + Hydrogen peroxide (R02457, EC 1.4.3.3). Catalysed by D-amino-acid oxidase: 112573874.
- D-Arginine => 5-Guanidino-2-oxopentanoate. D-Arginine + H2O + Oxygen <=> 5-Guanidino-2-oxopentanoate + Ammonia + Hydrogen peroxide (R02923, EC 1.4.3.3). Catalysed by D-amino-acid oxidase: 112573874.
- D-Aspartate => Oxaloacetate. D-Aspartate + H2O + Oxygen <=> Oxaloacetate + Ammonia + Hydrogen peroxide (R00359, EC 1.4.3.1). Catalysed by D-aspartate oxidase: 112577427.
- D-Glutamine => D-Glutamate. D-Glutamine + H2O <=> D-Glutamate + Ammonia (R01579, EC 3.5.1.2). Catalysed by glutaminase: 112561625.
- L-Serine <=> D-Serine (R00589, EC 5.1.1.18). Catalysed by serine racemase: 112561897.
- D-Serine <=> Pyruvate. D-Serine <=> Pyruvate + Ammonia (R00221, EC 4.3.1.18). Catalysed by D-serine ammonia-lyase: 112576357.
- D-Cysteine => Pyruvate. D-Cysteine + H2O <=> Hydrogen sulfide + Ammonia + Pyruvate (R01874, EC 4.4.1.15). Catalysed by D-cysteine desulfhydrase: 112555431, 112555433.
- D-Proline => 1-Pyrroline-2-carboxylate. D-Proline + Oxygen <=> 1-Pyrroline-2-carboxylate + Hydrogen peroxide (R02894, EC 1.4.3.3). Catalysed by D-amino-acid oxidase: 112573874.
- LL-2,6-Diaminoheptanedioate <=> meso-2,6-Diaminoheptanedioate (R02735, EC 5.1.1.7). Catalysed by diaminopimelate epimerase: 112560326.
- meso-2,6-Diaminoheptanedioate => L-Lysine. meso-2,6-Diaminoheptanedioate <=> L-Lysine + CO2 (R00451, EC 4.1.1.20). Catalysed by diaminopimelate decarboxylase: 112570779.

Name of this pathway: D-Amino acid metabolism - Pomacea canaliculata (golden apple snail)
KEGG pathway pcan00470
Class: Metabolism > Metabolism of other amino acids
